Organism: Miscanthus sinensis
Source: MapMan bin assignment (PLAZA 5.0)

Genes assigned to this bin (2):
- Misin14G129200
- Misin14G129100

MapMan bin: Protein biosynthesis > mRNA quality control > NGD No-Go Decay > Ribosome-associated Quality Control (RQC) complex > component RQC2
Identifier: 17.3.3.2.3
Parent bin: Protein biosynthesis > mRNA quality control > NGD No-Go Decay > Ribosome-associated Quality Control (RQC) complex
